Organism: Daucus carota
Source: MapMan bin assignment (PLAZA 5.0)

Genes assigned to this bin (1):
- DCAR_026423

MapMan bin: Protein translocation > nucleus > nucleocytoplasmic transport > nuclear pore complex (NPC) > outer ring > scaffold nucleoporin (NUP107)
Identifier: 23.5.1.1.1.2
Parent bin: Protein translocation > nucleus > nucleocytoplasmic transport > nuclear pore complex (NPC) > outer ring
